Organism: Syrrhaptes paradoxus. Proteins placed by automatic annotation (unreviewed entries).

Member: 3-hydroxyacyl-[acyl-carrier-protein] dehydratase (EC 4.2.1.59); 3-oxoacyl-[acyl-carrier-protein] reductase (EC 1.1.1.100); beta-ketoacyl-[acyl-carrier-protein] synthase I (EC 2.3.1.41); [acyl-carrier-protein] S-malonyltransferase (EC 2.3.1.39); enoyl-[acyl-carrier-protein] reductase (NADPH, Re-specific) (EC 1.3.1.39); enoyl-[acyl-carrier-protein] reductase (EC 1.3.1.104); oleoyl-[acyl-carrier-protein] hydrolase (EC 3.1.2.14); [acyl-carrier-protein] S-acetyltransferase (EC 2.3.1.38). Genes: Fasn (SYRPAR_R13603, A0A7L3B3H4)
  a (3R)-hydroxyacyl-[ACP] = a (2E)-enoyl-[ACP] + H2O [RHEA:13097]
  (3R)-hydroxydecanoyl-[ACP] = (2E)-decenoyl-[ACP] + H2O [RHEA:41860]
  a (3R)-hydroxyacyl-[ACP] + NADP(+) = a 3-oxoacyl-[ACP] + NADPH + H(+) [RHEA:17397]
  a fatty acyl-[ACP] + malonyl-[ACP] + H(+) = a 3-oxoacyl-[ACP] + holo-[ACP] + CO2 [RHEA:22836]
  holo-[ACP] + malonyl-CoA = malonyl-[ACP] + CoA [RHEA:41792]
  hexanoyl-[ACP] + malonyl-[ACP] + H(+) = 3-oxooctanoyl-[ACP] + holo-[ACP] + CO2 [RHEA:41836]
  decanoyl-[ACP] + malonyl-[ACP] + H(+) = 3-oxododecanoyl-[ACP] + holo-[ACP] + CO2 [RHEA:41868]
  octanoyl-[ACP] + malonyl-[ACP] + H(+) = 3-oxodecanoyl-[ACP] + holo-[ACP] + CO2 [RHEA:41852]
  tetradecanoyl-[ACP] + malonyl-[ACP] + H(+) = 3-oxohexadecanoyl-[ACP] + holo-[ACP] + CO2 [RHEA:41900]
  dodecanoyl-[ACP] + malonyl-[ACP] + H(+) = 3-oxotetradecanoyl-[ACP] + holo-[ACP] + CO2 [RHEA:41884]
  butanoyl-[ACP] + malonyl-[ACP] + H(+) = 3-oxohexanoyl-[ACP] + holo-[ACP] + CO2 [RHEA:41820]
  a 2,3-saturated acyl-[ACP] + NADP(+) = a (2E)-enoyl-[ACP] + NADPH + H(+) [RHEA:22564]
  (3R)-hydroxyhexadecanoyl-[ACP] = (2E)-hexadecenoyl-[ACP] + H2O [RHEA:41908]
  3-oxooctanoyl-[ACP] + NADPH + H(+) = (3R)-hydroxyoctanoyl-[ACP] + NADP(+) [RHEA:41840]
  (3R)-hydroxytetradecanoyl-[ACP] = (2E)-tetradecenoyl-[ACP] + H2O [RHEA:41892]
  3-oxohexanoyl-[ACP] + NADPH + H(+) = (3R)-hydroxyhexanoyl-[ACP] + NADP(+) [RHEA:41824]
  hexadecanoyl-[ACP] + malonyl-[ACP] + H(+) = 3-oxooctadecanoyl-[ACP] + holo-[ACP] + CO2 [RHEA:41916]
  (3R)-hydroxyoctanoyl-[ACP] = (2E)-octenoyl-[ACP] + H2O [RHEA:41844]
  3-oxobutanoyl-[ACP] + NADPH + H(+) = (3R)-hydroxybutanoyl-[ACP] + NADP(+) [RHEA:41804]
  (3R)-hydroxyhexanoyl-[ACP] = (2E)-hexenoyl-[ACP] + H2O [RHEA:41828]
  3-oxodecanoyl-[ACP] + NADPH + H(+) = (3R)-hydroxydecanoyl-[ACP] + NADP(+) [RHEA:41856]
  (3R)-hydroxybutanoyl-[ACP] = (2E)-butenoyl-[ACP] + H2O [RHEA:41808]
  (2E)-butenoyl-[ACP] + NADPH + H(+) = butanoyl-[ACP] + NADP(+) [RHEA:41812]
  3-oxohexadecanoyl-[ACP] + NADPH + H(+) = (3R)-hydroxyhexadecanoyl-[ACP] + NADP(+) [RHEA:41904]
  (3R)-hydroxydodecanoyl-[ACP] = (2E)-dodecenoyl-[ACP] + H2O [RHEA:41876]
  3-oxooctadecanoyl-[ACP] + NADPH + H(+) = (3R)-hydroxyoctadecanoyl-[ACP] + NADP(+) [RHEA:41920]
  (2E)-decenoyl-[ACP] + NADPH + H(+) = decanoyl-[ACP] + NADP(+) [RHEA:41864]
  (2E)-dodecenoyl-[ACP] + NADPH + H(+) = dodecanoyl-[ACP] + NADP(+) [RHEA:41880]
  hexadecanoyl-[ACP] + H2O = hexadecanoate + holo-[ACP] + H(+) [RHEA:41932]
  tetradecanoyl-[ACP] + H2O = tetradecanoate + holo-[ACP] + H(+) [RHEA:30123]
  (2E)-octadecenoyl-[ACP] + NADPH + H(+) = octadecanoyl-[ACP] + NADP(+) [RHEA:41928]
  (2E)-octenoyl-[ACP] + NADPH + H(+) = octanoyl-[ACP] + NADP(+) [RHEA:41848]
  (3R)-hydroxyoctadecanoyl-[ACP] = (2E)-octadecenoyl-[ACP] + H2O [RHEA:41924]
  (2E)-tetradecenoyl-[ACP] + NADPH + H(+) = tetradecanoyl-[ACP] + NADP(+) [RHEA:41896]
  holo-[ACP] + acetyl-CoA = acetyl-[ACP] + CoA [RHEA:41788]
  (2E)-hexenoyl-[ACP] + NADPH + H(+) = hexanoyl-[ACP] + NADP(+) [RHEA:41832]
  (2E)-hexadecenoyl-[ACP] + NADPH + H(+) = hexadecanoyl-[ACP] + NADP(+) [RHEA:41912]
  3-oxododecanoyl-[ACP] + NADPH + H(+) = (3R)-hydroxydodecanoyl-[ACP] + NADP(+) [RHEA:41872]
  acetyl-[ACP] + malonyl-[ACP] + H(+) = 3-oxobutanoyl-[ACP] + holo-[ACP] + CO2 [RHEA:41800]
  3-oxotetradecanoyl-[ACP] + NADPH + H(+) = (3R)-hydroxytetradecanoyl-[ACP] + NADP(+) [RHEA:41888]
Member: [acyl-carrier-protein] S-malonyltransferase (EC 2.3.1.39). Genes: Mcat (SYRPAR_R01036, A0A7L3ASB2), Patk (SYRPAR_R03592, A0A7L3AZF2)
  holo-[ACP] + malonyl-CoA = malonyl-[ACP] + CoA [RHEA:41792]
Member: very-long-chain (3R)-3-hydroxyacyl-CoA dehydratase (EC 4.2.1.134). Genes: Hacd2 (SYRPAR_R06040, A0A7L3AG81), Hacd1 (SYRPAR_R07887, A0A7L3AGW0), Hacd3 (SYRPAR_R04828, A0A7L3BB96), Hacd4 (SYRPAR_R12859, A0A7L3BEV6)
  a very-long-chain (3R)-3-hydroxyacyl-CoA = a very-long-chain (2E)-enoyl-CoA + H2O [RHEA:45812]
  (3R)-hydroxyhexadecanoyl-CoA = (2E)-hexadecenoyl-CoA + H2O [RHEA:39159]

Pathway: fatty acid biosynthesis (lipid metabolism) in Syrrhaptes paradoxus.
